L-threonine biosynthesis in Prevotella multiformis DSM 16608

Class: Amino-acid biosynthesis. Proteins placed by automatic annotation (unreviewed entries).

Sub-pathway: L-threonine from L-aspartate
Step 1 of 5: aspartate kinase (EC 2.7.2.4). Genes: lysC (HMPREF9141_1246, F0F6M4)
  L-aspartate + ATP = 4-phospho-L-aspartate + ADP [RHEA:23776]
Step 1 of 5: aspartate kinase (EC 2.7.2.4); homoserine dehydrogenase (EC 1.1.1.3). Genes: thrA (HMPREF9141_2755, F0FAY8)
  L-aspartate + ATP = 4-phospho-L-aspartate + ADP [RHEA:23776]
  L-homoserine + NAD(+) = L-aspartate 4-semialdehyde + NADH + H(+) [RHEA:15757]
  L-homoserine + NADP(+) = L-aspartate 4-semialdehyde + NADPH + H(+) [RHEA:15761]
Step 2 of 5: aspartate-semialdehyde dehydrogenase (EC 1.2.1.11). Genes: asd (HMPREF9141_0568, F0F4Q2)
  L-aspartate 4-semialdehyde + phosphate + NADP(+) = 4-phospho-L-aspartate + NADPH + H(+) [RHEA:24284]
